Ribosome - Streptomyces halobius
KEGG pathway shau03010
Organism: Streptomyces halobius (Prokaryotes > Bacteria > Actinomycetota > Streptomyces)
Projected from a reference pathway through KEGG orthologs, so not all of it need apply to this organism.
Only part of this genome's gene assignments is listed here.
Class: Genetic Information Processing > Translation

## Genes
- rplA (K9S39_25025): large subunit ribosomal protein L1 [K02863]
- rplJ (K9S39_25035): large subunit ribosomal protein L10 [K02864]
- rplK (K9S39_25020): large subunit ribosomal protein L11 [K02867]
- rplN (K9S39_25135): large subunit ribosomal protein L14 [K02874]
- rplO (K9S39_25180): large subunit ribosomal protein L15 [K02876]
- rplP (K9S39_25120): large subunit ribosomal protein L16 [K02878]
- rplQ (K9S39_25230): large subunit ribosomal protein L17 [K02879]
- rplR (K9S39_25165): large subunit ribosomal protein L18 [K02881]
- rplT (K9S39_35140): large subunit ribosomal protein L20 [K02887]
- rplU (K9S39_29350): large subunit ribosomal protein L21 [K02888]
- rplV (K9S39_25110): large subunit ribosomal protein L22 [K02890]
- rplW (K9S39_25095): large subunit ribosomal protein L23 [K02892]
- rplX (K9S39_25140): large subunit ribosomal protein L24 [K02895]
- rpmA (K9S39_29355): large subunit ribosomal protein L27 [K02899]
- rpmB (K9S39_14640): large subunit ribosomal protein L28 [K02902]
- rpmB (K9S39_20670): large subunit ribosomal protein L28 [K02902]
- rpmC (K9S39_25125): large subunit ribosomal protein L29 [K02904]
- rplC (K9S39_25085): large subunit ribosomal protein L3 [K02906]
- rpmD (K9S39_25175): large subunit ribosomal protein L30 [K02907]
- rpmF (K9S39_21820): 50S ribosomal protein L32 [K02911]
- rpmG (K9S39_20665): large subunit ribosomal protein L33 [K02913]
- rpmG (K9S39_24975): large subunit ribosomal protein L33 [K02913]
- rpmH (K9S39_22655): large subunit ribosomal protein L34 [K02914]
- rpmI (K9S39_35135): large subunit ribosomal protein L35 [K02916]
- rpmJ (K9S39_25205): large subunit ribosomal protein L36 [K02919]
- rplD (K9S39_25090): large subunit ribosomal protein L4 [K02926]
- rplE (K9S39_25145): large subunit ribosomal protein L5 [K02931]
- rplL (K9S39_25040): large subunit ribosomal protein L7/L12 [K02935]
- rplI (K9S39_22510): large subunit ribosomal protein L9 [K02939]
- rpsA (K9S39_33135): small subunit ribosomal protein S1 [K02945]
- rpsK (K9S39_25215): small subunit ribosomal protein S11 [K02948]
- rpsL (K9S39_25060): small subunit ribosomal protein S12 [K02950]
- rpsM (K9S39_25210): small subunit ribosomal protein S13 [K02952]
- rpsO (K9S39_13765): small subunit ribosomal protein S15 [K02956]
- rpsP (K9S39_14515): small subunit ribosomal protein S16 [K02959]
- rpsQ (K9S39_25130): small subunit ribosomal protein S17 [K02961]
- rpsR (K9S39_20650): small subunit ribosomal protein S18 [K02963]
- rpsR (K9S39_22515): small subunit ribosomal protein S18 [K02963]
- rpsS (K9S39_25105): small subunit ribosomal protein S19 [K02965]
- rpsB (K9S39_14175): small subunit ribosomal protein S2 [K02967]
- rpsC (K9S39_25115): small subunit ribosomal protein S3 [K02982]
- rpsD (K9S39_25220): small subunit ribosomal protein S4 [K02986]
- rpsD (K9S39_35680): small subunit ribosomal protein S4 [K02986]
- rpsE (K9S39_25170): small subunit ribosomal protein S5 [K02988]
- rpsF (K9S39_22525): small subunit ribosomal protein S6 [K02990]
- rpsG (K9S39_25065): small subunit ribosomal protein S7 [K02992]
- rpsH (K9S39_25155): small subunit ribosomal protein S8 [K02994]
- rpsI (K9S39_25255): small subunit ribosomal protein S9 [K02996]
